Lipid metabolism > glycerolipid biosynthesis > cardiolipin > cardiolipin synthase
Aegilops tauschii, MapMan bin assignment (PLAZA 5.0)

Identifier: 5.2.8.1
Parent bin: Lipid metabolism > glycerolipid biosynthesis > cardiolipin

Genes assigned to this bin (1):
- AET3Gv20742800
